A KEGG organism pathway
Organism: Borreliella garinii CIP 103362 (Prokaryotes > Bacteria > Spirochaetota > Borreliella)
Genes are placed on KEGG's reference pathway by orthology. The organism may not use every step.

## Reactions
* di-trans,poly-cis-Undecaprenyl diphosphate => di-trans,poly-cis-Undecaprenyl phosphate. di-trans,poly-cis-Undecaprenyl diphosphate + H2O <=> di-trans,poly-cis-Undecaprenyl phosphate + Orthophosphate (R05627, EC 3.6.1.27). Catalysed by undecaprenyl-diphosphatase: BLA33_03005.
* UDP-D-glucose + 1,2-Diacyl-sn-glycerol => alpha-Glc-DAG. UDP-D-glucose + 1,2-Diacyl-sn-glycerol <=> UDP + alpha-Glc-DAG (R12902, EC 2.4.1.337). Catalysed by 1,2-diacylglycerol 3-alpha-glucosyltransferase: BLA33_02015.

## Compounds on the reference map, across all species
UDP-N-acetyl-alpha-D-glucosamine; Choline; D-Alanine; CDP-choline; Phosphatidylglycerol; CDP-glycerol; Choline phosphate; 1,2-Diacyl-sn-glycerol; CDP-ribitol; di-trans,poly-cis-Undecaprenyl diphosphate; UDP-2-acetamido-4-dehydro-2,6-dideoxyglucose; di-trans,poly-cis-Undecaprenyl phosphate; N-Acetyl-beta-D-mannosaminyl-(1->4)-N-acetyl-alpha-D-glucosaminyl-diphospho-ditrans,octacis-undecaprenol; UDP-D-glucose; UDP-D-galactose; UDP-N-acetyl-D-glucosamine; UDP-N-acetyl-D-galactosamine; UDP-N-acetyl-D-mannosamine; beta-GlcNAc-P-undecaprenol; N-Acetyl-alpha-D-glucosaminyl-diphospho-ditrans,octacis-undecaprenol; 4-O-[(2R)-1-Glycerophospho]-N-acetyl-beta-D-mannosaminyl-(1->4)-N-acetyl-alpha-D-glucosaminyl-diphospho-ditrans,octacis-undecaprenol; PolyGroP-WTA; alpha-Glycosylated WTA; Und-PP-GlcNAc-ManNAc-GroP-RboP; PolyRboP-WTA; beta-Glycosylated WTA; (Ala)1 (Glc)1 (GlcNAc)1 (Gro)1 (ManNAc)1 (Rib-ol)2 (*)1 (P)3 (PP-Und)1; (GlcNAc)1 (Gro)2 (ManNAc)1 (P)2 (PP-Und)1; (GlcNAc)1 (Gro)2 (ManNAc)1 (Rib-ol)1 (*)1 (P)3 (PP-Und)1; alpha-O-GlcNAcylated WTA; (Ala)1 (GlcNAc)2 (Gro)2 (ManNAc)1 (Rib-ol)1 (*)1 (P)3 (PP-Und)1; beta-O-GlcNAcylated WTA; (Ala)1 (GlcNAc)2 (Gro)2 (ManNAc)1 (Rib-ol)1 (*)1 (P)3 (PP-Und)1; (GlcNAc)2 (Gro)2 (ManNAc)1 (Rib-ol)1 (*)1 (P)3 (PP-Und)1; (Ala)1 (GlcNAc)2 (Gro)2 (ManNAc)1 (Rib-ol)1 (*)1 (P)3 (PP-Und)1; (Ala)1 (Glc)1 (GlcNAc)1 (Gro)2 (ManNAc)1 (*)1 (P)2 (PP-Und)1; beta-Glc-DAG; Glc2-DAG; GroP-Glc2DAG; Polyglycerolphosphate lipoteichoic acid; (DAG)1 (Glc)2 (GlcNAc)1 (Gro)2 (*)1 (P)2; (Ala)1 (DAG)1 (Glc)2 (GlcNAc)1 (Gro)2 (*)1 (P)2; alpha-Glc-DAG; GalGlc-DAG; GroP-Gal-Glc-DAG; Polyglycerolphosphate lipoteichoic acid; Und-P-Gal; (DAG)1 (Gal)2 (Glc)1 (Gro)2 (*)1 (P)2; (Ala)1 (DAG)1 (Gal)2 (Glc)1 (Gro)2 (*)1 (P)2; UDP-AATGal; (FucNAc4N)1 (PP-Und)1; (FucNAc4N)1 (Glc)1 (PP-Und)1; (FucNAc4N)1 (Glc)1 (Rib-ol)1 (P)1 (PP-Und)1; (FucNAc4N)1 (GalNAc)1 (Glc)1 (Rib-ol)1 (P)1 (PP-Und)1; (FucNAc4N)1 (GalNAc)2 (Glc)1 (Rib-ol)1 (P)1 (PP-Und)1; (Cho)1 (FucNAc4N)1 (GalNAc)2 (Glc)1 (Rib-ol)1 (P)2 (PP-Und)1; (Cho)2 (FucNAc4N)1 (GalNAc)2 (Glc)1 (Rib-ol)1 (P)3 (PP-Und)1; (Cho)4 (FucNAc4N)2 (GalNAc)4 (Glc)2 (Rib-ol)2 (*)1 (P)6 (PP-Und)1; (Cho)4 (DAG)1 (FucNAc4N)2 (GalNAc)4 (Glc)3 (Rib-ol)2 (*)1 (P)6

Name of this pathway: Teichoic acid biosynthesis - Borreliella garinii CIP 103362
KEGG pathway bgc00552
Class: Metabolism > Glycan biosynthesis and metabolism

Teichoic acids (TAs) are a class of cell surface glycopolymers found in the cell wall of Gram-positive bacteria. They are anionic polymers consisting of glycerol phosphate (GroP) or ribitol phosphate (RboP) repeat units linked by phosphodiester bonds. There are two types of teichoic acids: wall teichoic acid (WTA), which is attached to peptidoglycan by a disaccharide linkage unit, and lipoteichoic acid (LTA), which is attached to the plasma membrane by the Glc-DAG anchor. The repat units of both WTA and LTA may further be modified by glycosyl residues and/or D-alanine esters, generating structural variations.

## Related pathways
* Glycerolipid metabolism; Terpenoid backbone biosynthesis
